L-lysine biosynthesis via DAP pathway in Vespertiliibacter pulmonis

Class: Amino-acid biosynthesis. Proteins placed by automatic annotation (unreviewed entries).

Sub-pathway: (S)-tetrahydrodipicolinate from L-aspartate
Step 1 of 4: aspartate kinase (EC 2.7.2.4). Genes: EDC46_0481 (A0A3N4VSS7)
  L-aspartate + ATP = 4-phospho-L-aspartate + ADP [RHEA:23776]
Step 1 of 4: aspartate kinase (EC 2.7.2.4); homoserine dehydrogenase (EC 1.1.1.3). Genes: EDC46_0609 (A0A3N4VSZ1)
  L-aspartate + ATP = 4-phospho-L-aspartate + ADP [RHEA:23776]
  L-homoserine + NAD(+) = L-aspartate 4-semialdehyde + NADH + H(+) [RHEA:15757]
  L-homoserine + NADP(+) = L-aspartate 4-semialdehyde + NADPH + H(+) [RHEA:15761]
Step 2 of 4: aspartate-semialdehyde dehydrogenase (EC 1.2.1.11). Genes: asd (EDC46_1357, A0A3N4VI05)
  L-aspartate 4-semialdehyde + phosphate + NADP(+) = 4-phospho-L-aspartate + NADPH + H(+) [RHEA:24284]
Step 3 of 4: 4-hydroxy-tetrahydrodipicolinate synthase (EC 4.3.3.7). Genes: dapA (EDC46_0191, A0A3N4WIQ2)
  L-aspartate 4-semialdehyde + pyruvate = (2S,4S)-4-hydroxy-2,3,4,5-tetrahydrodipicolinate + H2O + H(+) [RHEA:34171]
Step 4 of 4: 4-hydroxy-tetrahydrodipicolinate reductase (EC 1.17.1.8). Genes: dapB (EDC46_0236, A0A3N4W3V7)
  (S)-2,3,4,5-tetrahydrodipicolinate + NAD(+) + H2O = (2S,4S)-4-hydroxy-2,3,4,5-tetrahydrodipicolinate + NADH + H(+) [RHEA:35323]
  (S)-2,3,4,5-tetrahydrodipicolinate + NADP(+) + H2O = (2S,4S)-4-hydroxy-2,3,4,5-tetrahydrodipicolinate + NADPH + H(+) [RHEA:35331]

Sub-pathway: LL-2,6-diaminopimelate from (S)-tetrahydrodipicolinate (succinylase route)
Step 1 of 3: 2,3,4,5-tetrahydropyridine-2,6-dicarboxylate N-succinyltransferase (EC 2.3.1.117). Genes: dapD (EDC46_1069, A0A3N4WF32)
  (S)-2,3,4,5-tetrahydrodipicolinate + succinyl-CoA + H2O = (S)-2-succinylamino-6-oxoheptanedioate + CoA [RHEA:17325]
Step 3 of 3: succinyl-diaminopimelate desuccinylase (EC 3.5.1.18). Genes: dapE (EDC46_1398, A0A3N4VZY9)
  N-succinyl-(2S,6S)-2,6-diaminopimelate + H2O = (2S,6S)-2,6-diaminopimelate + succinate [RHEA:22608]

Sub-pathway: DL-2,6-diaminopimelate from LL-2,6-diaminopimelate
Step 1 of 1: diaminopimelate epimerase (EC 5.1.1.7). Genes: dapF (EDC46_1552, A0A3N4VZP5)
  (2S,6S)-2,6-diaminopimelate = meso-2,6-diaminopimelate [RHEA:15393]

Sub-pathway: L-lysine from DL-2,6-diaminopimelate
Step 1 of 1: diaminopimelate decarboxylase (EC 4.1.1.20). Genes: lysA (EDC46_1581, A0A3N4VLU4)
  meso-2,6-diaminopimelate + H(+) = L-lysine + CO2 [RHEA:15101]
